Organism: Halothece sp. PCC 7418, genome GCF_000317635.1 (Cyanobacteriota); 21 of 21 orthologous groups of one pathway present.

- RpsA, Ribosomal protein S1 (COG0539): PCC7418_RS05305 (WP_015225144.1, 299 aa), PCC7418_RS10185 (WP_015226095.1, 394 aa)
- RpsB, Ribosomal protein S2 (COG0052): PCC7418_RS02415 (WP_015224582.1, 274 aa)
- RpsC, Ribosomal protein S3 (COG0092): PCC7418_RS15510 (WP_015227132.1, 240 aa)
- RpsD, Ribosomal protein S4 or related protein (COG0522): PCC7418_RS04185 (WP_015224931.1, 202 aa)
- RpsE, Ribosomal protein S5 (COG0098): PCC7418_RS15560 (WP_015227142.1, 170 aa)
- RpsF, Ribosomal protein S6 (COG0360): PCC7418_RS07320 (WP_015225541.1, 143 aa)
- RpsG, Ribosomal protein S7 (COG0049): PCC7418_RS06820 (WP_015225448.1, 156 aa)
- RpsH, Ribosomal protein S8 (COG0096): PCC7418_RS15545 (WP_015227139.1, 133 aa)
- RpsI, Ribosomal protein S9 (COG0103): PCC7418_RS15615 (WP_015227153.1, 136 aa)
- RpsJ, Ribosomal protein S10 (COG0051): PCC7418_RS06805 (WP_216086723.1, 102 aa)
- RpsK, Ribosomal protein S11 (COG0100): PCC7418_RS15590 (WP_015227148.1, 130 aa)
- RpsL, Ribosomal protein S12 (COG0048): PCC7418_RS06825 (WP_015225449.1, 124 aa)
- RpsM, Ribosomal protein S13 (COG0099): PCC7418_RS15585 (WP_015227147.1, 127 aa)
- RpsN, Ribosomal protein S14 (COG0199): PCC7418_RS17340 (WP_015227487.1, 100 aa)
- RpsO, Ribosomal protein S15P/S13E (COG0184): PCC7418_RS03755 (WP_015224845.1, 89 aa)
- RpsP, Ribosomal protein S16 (COG0228): PCC7418_RS02530 (WP_015224606.1, 82 aa)
- RpsQ, Ribosomal protein S17 (COG0186): PCC7418_RS15525 (WP_015227135.1, 96 aa)
- RpsR, Ribosomal protein S18 (COG0238): PCC7418_RS03780 (WP_015224850.1, 71 aa)
- RpsS, Ribosomal protein S19 (COG0185): PCC7418_RS15500 (WP_015227130.1, 92 aa)
- RpsT, Ribosomal protein S20 (COG0268): PCC7418_RS10500 (WP_015226157.1, 96 aa)
- RpsU, Ribosomal protein S21 (COG0828): PCC7418_RS12000 (WP_015226456.1, 59 aa), PCC7418_RS19120 (WP_015227831.1, 66 aa)

Pathway or system: Ribosome 30S subunit.
